Organism: Allostreptomyces psammosilenae. Proteins placed by automatic annotation (unreviewed entries).

Sub-pathway: FMN from riboflavin (ATP route)
Step 1 of 1: riboflavin kinase (EC 2.7.1.26); FAD synthase (EC 2.7.7.2). Genes: FHU37_005478 (A0A853A231)
  riboflavin + ATP = FMN + ADP + H(+) [RHEA:14357]
  FMN + ATP + H(+) = FAD + diphosphate [RHEA:17237]

Pathway: FMN biosynthesis (cofactor biosynthesis) in Allostreptomyces psammosilenae.
